MapMan bin: RNA processing > pre-mRNA splicing > U2-type-intron-specific major spliceosome > U2 small nuclear ribonucleoprotein particle (snRNP) > splicing factor 3B complex > component SF3B6
Species: Chara braunii
Database: MapMan bin assignment (PLAZA 5.0)
Identifier: 16.2.1.2.4.6
Parent bin: RNA processing > pre-mRNA splicing > U2-type-intron-specific major spliceosome > U2 small nuclear ribonucleoprotein particle (snRNP) > splicing factor 3B complex

Genes assigned to this bin (1):
- CBR_g501
